L-isoleucine biosynthesis in Octadecabacter ascidiaceicola

Class: Amino-acid biosynthesis. Proteins placed by automatic annotation (unreviewed entries).

Sub-pathway: 2-oxobutanoate from L-threonine
Step 1 of 1: L-serine ammonia-lyase (EC 4.3.1.17). Genes: tdcB_1 (OCA8868_02054, A0A238KB16)
  L-serine = pyruvate + NH4(+) [RHEA:19169]

Sub-pathway: 2-oxobutanoate from pyruvate
Step 1 of 3: (R)-citramalate synthase (EC 2.3.3.21). Genes: leuA_1 (OCA8868_00356, A0A238JL74)
  pyruvate + acetyl-CoA + H2O = (3R)-citramalate + CoA + H(+) [RHEA:19045]

Sub-pathway: L-isoleucine from 2-oxobutanoate
Step 1 of 4: acetolactate synthase (EC 2.2.1.6). Genes: ilvH (OCA8868_00620, A0A238JN15), ilvI (OCA8868_00618, A0A238JPD9)
  2 pyruvate + H(+) = (2S)-2-acetolactate + CO2 [RHEA:25249]
Step 2 of 4: ketol-acid reductoisomerase (NADP(+)) (EC 1.1.1.86); ketol-acid reductoisomerase [NAD(P)(+)] (EC 1.1.1.383). Genes: ilvC (OCA8868_01484, A0A238K6G7)
  (2R)-2,3-dihydroxy-3-methylbutanoate + NADP(+) = (2S)-2-acetolactate + NADPH + H(+) [RHEA:22068]
  (2R,3R)-2,3-dihydroxy-3-methylpentanoate + NADP(+) = (S)-2-ethyl-2-hydroxy-3-oxobutanoate + NADPH + H(+) [RHEA:13493]
Step 3 of 4: dihydroxy-acid dehydratase (EC 4.2.1.9). Genes: ilvD (OCA8868_02224, A0A238KB05)
  (2R,3R)-2,3-dihydroxy-3-methylpentanoate = (S)-3-methyl-2-oxopentanoate + H2O [RHEA:27694]
  (2R)-2,3-dihydroxy-3-methylbutanoate = 3-methyl-2-oxobutanoate + H2O [RHEA:24809]
Step 4 of 4: branched-chain-amino-acid transaminase (EC 2.6.1.42). Genes: ilvE (OCA8868_02523, A0A238KHC0)
  L-isoleucine + 2-oxoglutarate = (S)-3-methyl-2-oxopentanoate + L-glutamate [RHEA:24801]
  L-valine + 2-oxoglutarate = 3-methyl-2-oxobutanoate + L-glutamate [RHEA:24813]
  L-leucine + 2-oxoglutarate = 4-methyl-2-oxopentanoate + L-glutamate [RHEA:18321]
